EMBL GEMs Mycobacterium acapulcensis CSURP1424: Pentose phosphate pathway
Organism: Mycobacterium acapulcensis CSURP1424
10 reactions and 10 genes.
The model file names no subsystems; reactions are grouped by the subsystem or pathway that their identifiers have in BiGG, VMH, KEGG or MetaCyc, so a group may be only a fragment of its pathway.

reaction | equation | compartment | EC | gene rule | PMID
G6PDH2r: Glucose 6-phosphate dehydrogenase | D-Glucose 6-phosphate + NADP+ ⇌ 6-phospho-D-glucono-1,5-lactone + H+ + NADPH | cytosol | 1.1.1.49 | WP_064395482.1 | -
PGL: 6-phosphogluconolactonase | 6-phospho-D-glucono-1,5-lactone + H2O → 6-Phospho-D-gluconate + H+ | cytosol | 3.1.1.31 | WP_066809026.1 | -
GND: Phosphogluconate dehydrogenase | 6-Phospho-D-gluconate + NADP+ → CO2 + NADPH + D-Ribulose 5-phosphate | cytosol | 1.1.1.44 | WP_064393712.1 or WP_064417738.1 | -
RPE: Ribulose 5-phosphate 3-epimerase | D-Ribulose 5-phosphate ⇌ D-Xylulose 5-phosphate | cytosol | 5.1.3.1 | WP_064395458.1 | -
TKT1: Transketolase | Alpha-D-Ribose 5-phosphate + D-Xylulose 5-phosphate ⇌ Glyceraldehyde 3-phosphate + Sedoheptulose 7-phosphate | cytosol | 2.2.1.1 | WP_066809023.1 | -
TALA: Transaldolase | Glyceraldehyde 3-phosphate + Sedoheptulose 7-phosphate ⇌ D-Erythrose 4-phosphate + D-Fructose 6-phosphate | cytosol | 2.2.1.2 | WP_066809024.1 | -
FBA3: Sedoheptulose 1,7-bisphosphate D-glyceraldehyde-3-phosphate-lyase | Sedoheptulose 1,7-bisphosphate ⇌ Dihydroxyacetone phosphate + D-Erythrose 4-phosphate | cytosol | 4.1.2.13 | WP_064426702.1 | -
TKT2: Transketolase | D-Erythrose 4-phosphate + D-Xylulose 5-phosphate ⇌ D-Fructose 6-phosphate + Glyceraldehyde 3-phosphate | cytosol | 2.2.1.1 | WP_066809023.1 | -
PFK_3: Phosphofructokinase (s7p) | ATP + Sedoheptulose 7-phosphate → ADP + H+ + Sedoheptulose 1,7-bisphosphate | cytosol | 2.7.1.11 | WP_083997678.1 | -
RPI: Ribose-5-phosphate isomerase | Alpha-D-Ribose 5-phosphate ⇌ D-Ribulose 5-phosphate | cytosol | 5.3.1.6 | WP_094286344.1 | -

Genes: WP_064426702.1, WP_064395482.1, WP_064393712.1, WP_064417738.1, WP_083997678.1, WP_066809026.1, WP_064395458.1, WP_094286344.1, WP_066809024.1, WP_066809023.1